# WALNUT_00014989 targets

Organism: Juglans regia
Source: PlantRegMap
Method: promoter scan with the factor's binding motif, no further support

Genes with the motif in their promoter (338):
WALNUT_00000060, WALNUT_00000115, WALNUT_00000222, WALNUT_00000280, WALNUT_00000298, WALNUT_00000394, WALNUT_00000550, WALNUT_00000632, WALNUT_00000814, WALNUT_00000877, WALNUT_00001128, WALNUT_00001147, WALNUT_00001204, WALNUT_00001232, WALNUT_00001293, WALNUT_00001348, WALNUT_00001540, WALNUT_00001584, WALNUT_00001589, WALNUT_00001595, WALNUT_00001602, WALNUT_00001603, WALNUT_00001629, WALNUT_00001744, WALNUT_00001774,
WALNUT_00001857, WALNUT_00002022, WALNUT_00002069, WALNUT_00002083, WALNUT_00002377, WALNUT_00002438, WALNUT_00002451, WALNUT_00002483, WALNUT_00002512, WALNUT_00002579, WALNUT_00002870, WALNUT_00003099, WALNUT_00003269, WALNUT_00003270, WALNUT_00003400, WALNUT_00003558, WALNUT_00003590, WALNUT_00003756, WALNUT_00003958, WALNUT_00004033, WALNUT_00004170, WALNUT_00004176, WALNUT_00004276, WALNUT_00004350, WALNUT_00004422,
WALNUT_00004497, WALNUT_00004546, WALNUT_00004633, WALNUT_00004665, WALNUT_00004928, WALNUT_00004987, WALNUT_00005157, WALNUT_00005161, WALNUT_00005321, WALNUT_00005398, WALNUT_00005527, WALNUT_00005561, WALNUT_00005716, WALNUT_00005920, WALNUT_00005945, WALNUT_00005960, WALNUT_00005978, WALNUT_00006297, WALNUT_00006307, WALNUT_00006373, WALNUT_00006406, WALNUT_00006499, WALNUT_00006533, WALNUT_00006673, WALNUT_00006711,
WALNUT_00006793, WALNUT_00006946, WALNUT_00007014, WALNUT_00007052, WALNUT_00007297, WALNUT_00007348, WALNUT_00007391, WALNUT_00007429, WALNUT_00007520, WALNUT_00007781, WALNUT_00007786, WALNUT_00007795, WALNUT_00007839, WALNUT_00008091, WALNUT_00008110, WALNUT_00008124, WALNUT_00008247, WALNUT_00008441, WALNUT_00008499, WALNUT_00008550, WALNUT_00008652, WALNUT_00008711, WALNUT_00008722, WALNUT_00008741, WALNUT_00008745,
WALNUT_00008771, WALNUT_00008931, WALNUT_00008997, WALNUT_00009012, WALNUT_00009227, WALNUT_00009367, WALNUT_00009657, WALNUT_00010146, WALNUT_00010408, WALNUT_00010466, WALNUT_00010710, WALNUT_00010764, WALNUT_00010822, WALNUT_00010939, WALNUT_00010985, WALNUT_00011000, WALNUT_00011105, WALNUT_00011159, WALNUT_00011172, WALNUT_00011325, WALNUT_00011340, WALNUT_00011446, WALNUT_00011486, WALNUT_00011528, WALNUT_00011594,
WALNUT_00011706, WALNUT_00011779, WALNUT_00011791, WALNUT_00011865, WALNUT_00011949, WALNUT_00011968, WALNUT_00011979, WALNUT_00011986, WALNUT_00012042, WALNUT_00012272, WALNUT_00012327, WALNUT_00012333, WALNUT_00012424, WALNUT_00012514, WALNUT_00012569, WALNUT_00012637, WALNUT_00012652, WALNUT_00012700, WALNUT_00013002, WALNUT_00013037, WALNUT_00013055, WALNUT_00013093, WALNUT_00013147, WALNUT_00013192, WALNUT_00013203,
WALNUT_00013347, WALNUT_00013626, WALNUT_00013713, WALNUT_00013761, WALNUT_00013906, WALNUT_00013923, WALNUT_00013978, WALNUT_00014149, WALNUT_00014381, WALNUT_00014467, WALNUT_00014566, WALNUT_00014591, WALNUT_00014744, WALNUT_00014767, WALNUT_00014843, WALNUT_00014853, WALNUT_00014929, WALNUT_00015013, WALNUT_00015113, WALNUT_00015123, WALNUT_00015127, WALNUT_00015210, WALNUT_00015231, WALNUT_00015240, WALNUT_00015295,
WALNUT_00015541, WALNUT_00015742, WALNUT_00016022, WALNUT_00016094, WALNUT_00016153, WALNUT_00016255, WALNUT_00016513, WALNUT_00016624, WALNUT_00016642, WALNUT_00017049, WALNUT_00017062, WALNUT_00017104, WALNUT_00017186, WALNUT_00017361, WALNUT_00017381, WALNUT_00017514, WALNUT_00017653, WALNUT_00017719, WALNUT_00017921, WALNUT_00017989, WALNUT_00017998, WALNUT_00018008, WALNUT_00018010, WALNUT_00018035, WALNUT_00018166,
WALNUT_00018233, WALNUT_00018388, WALNUT_00018668, WALNUT_00018848, WALNUT_00018862, WALNUT_00018893, WALNUT_00019270, WALNUT_00019346, WALNUT_00019396, WALNUT_00019454, WALNUT_00019516, WALNUT_00019654, WALNUT_00019678, WALNUT_00019691, WALNUT_00019715, WALNUT_00019841, WALNUT_00019933, WALNUT_00019946, WALNUT_00019967, WALNUT_00020025, WALNUT_00020083, WALNUT_00020087, WALNUT_00020089, WALNUT_00020210, WALNUT_00020262,
WALNUT_00020341, WALNUT_00020352, WALNUT_00020377, WALNUT_00020453, WALNUT_00020576, WALNUT_00020620, WALNUT_00020623, WALNUT_00020645, WALNUT_00020665, WALNUT_00020756, WALNUT_00020861, WALNUT_00020995, WALNUT_00021010, WALNUT_00021054, WALNUT_00021072, WALNUT_00021092, WALNUT_00021209, WALNUT_00021521, WALNUT_00021647, WALNUT_00021648, WALNUT_00021713, WALNUT_00021781, WALNUT_00021972, WALNUT_00022072, WALNUT_00022125,
WALNUT_00022479, WALNUT_00022485, WALNUT_00022567, WALNUT_00022606, WALNUT_00022614, WALNUT_00022655, WALNUT_00022674, WALNUT_00022752, WALNUT_00022834, WALNUT_00023026, WALNUT_00023062, WALNUT_00023119, WALNUT_00023173, WALNUT_00023280, WALNUT_00023530, WALNUT_00023739, WALNUT_00023909, WALNUT_00023932, WALNUT_00024130, WALNUT_00024266, WALNUT_00024382, WALNUT_00024425, WALNUT_00024545, WALNUT_00024643, WALNUT_00024737,
WALNUT_00024746, WALNUT_00025016, WALNUT_00025100, WALNUT_00025125, WALNUT_00025133, WALNUT_00025195, WALNUT_00025247, WALNUT_00025622, WALNUT_00025650, WALNUT_00025710, WALNUT_00025785, WALNUT_00025840, WALNUT_00025857, WALNUT_00026088, WALNUT_00026098, WALNUT_00026452, WALNUT_00026527, WALNUT_00026572, WALNUT_00026577, WALNUT_00026748, WALNUT_00026994, WALNUT_00027087, WALNUT_00027094, WALNUT_00027125, WALNUT_00027228,
WALNUT_00027439, WALNUT_00027596, WALNUT_00027792, WALNUT_00027877, WALNUT_00028220, WALNUT_00028236, WALNUT_00028307, WALNUT_00028328, WALNUT_00028329, WALNUT_00028366, WALNUT_00028512, WALNUT_00028520, WALNUT_00028546, WALNUT_00028572, WALNUT_00028608, WALNUT_00028759, WALNUT_00028906, WALNUT_00028966, WALNUT_00028980, WALNUT_00029073, WALNUT_00029089, WALNUT_00029282, WALNUT_00029288, WALNUT_00029317, WALNUT_00029380,
WALNUT_00029566, WALNUT_00029696, WALNUT_00029760, WALNUT_00030042, WALNUT_00030573, WALNUT_00030613, WALNUT_00031190, WALNUT_00031568, WALNUT_00031735, WALNUT_00031767, WALNUT_00031817, WALNUT_00032009, WALNUT_00032153
